Organism: Olea europaea
Source: MapMan bin assignment (PLAZA 5.0)

Genes assigned to this bin (2):
- Oeu060107.2
- Oeu013668.4

MapMan bin: RNA processing > mRNA sequestration > ribonuclease (TSN)
Identifier: 16.8.5
Parent bin: RNA processing > mRNA sequestration
